1,4-dihydroxy-2-naphthoate biosynthesis in Mycobacterium numidiamassiliense

Class: Quinol/quinone metabolism. Proteins placed by automatic annotation (unreviewed entries).

Sub-pathway: 1,4-dihydroxy-2-naphthoate from chorismate
Step 2 of 7: 2-succinyl-5-enolpyruvyl-6-hydroxy-3-cyclohexene-1-carboxylic-acid synthase (EC 2.2.1.9). Genes: menD (MNAB215_939, A0A2U3P4S0)
  isochorismate + 2-oxoglutarate + H(+) = 5-enolpyruvoyl-6-hydroxy-2-succinyl-cyclohex-3-ene-1-carboxylate + CO2 [RHEA:25593]
Step 6 of 7: 1,4-dihydroxy-2-naphthoyl-CoA synthase (EC 4.1.3.36). Genes: menB (MNAB215_2839, A0A2U3PA48), menB (MNAB215_2873, A0A2U3PAB1), menB (MNAB215_2929, A0A2U3PAD6)
  2-succinylbenzoyl-CoA + H(+) = 1,4-dihydroxy-2-naphthoyl-CoA + H2O [RHEA:26562]
